Riboflavin/FAD biosynthesis in Candidatus Neptunochlamydia REUL1

Genome GCF_963457595.1 (Chlamydiota); 1 of 12 orthologous groups present.

- RibF1, FAD synthase (COG0196; EC 2.7.7.2): R2I63_RS08015 (WP_316356556.1, 298 aa)
Not found in this genome: ribA (COG0807), gch3 (COG2429), ArfB (COG1402), RibD1 (COG0117), RibD2 (COG1985), RibB (COG0108), RibE (COG0054), RibC (COG0307), RibCA (COG1731), RifK (COG1339), RibL (COG0615)
